# Toluene degradation - Rhizobium brockwellii
KEGG pathway rbw00623
Organism: Rhizobium brockwellii (Prokaryotes > Bacteria > Alphaproteobacteria > Rhizobium)
Projected from a reference pathway through KEGG orthologs, so not all of it need apply to this organism.
Class: Metabolism > Xenobiotics biodegradation and metabolism

## Reactions
- Benzyl alcohol => Benzaldehyde. Benzyl alcohol + NAD+ <=> Benzaldehyde + NADH + H+ (R01763, EC 1.1.1.90). Catalysed by aryl-alcohol dehydrogenase: RLCC275e_27155.
- 2-Chloro-5-methylmaleylacetate => 5-Methylmaleylacetate. 2-Chloro-5-methylmaleylacetate + NADH + H+ <=> 5-Methylmaleylacetate + NAD+ + Hydrochloric acid (R09223, EC 1.3.1.32). Catalysed by maleylacetate reductase: RLCC275e_24320, RLCC275e_25920.
- 5-Methylmaleylacetate => 2-Methyl-3-oxoadipate. 5-Methylmaleylacetate + NADH + H+ <=> 2-Methyl-3-oxoadipate + NAD+ (R09224, EC 1.3.1.32). Catalysed by maleylacetate reductase: RLCC275e_24320, RLCC275e_25920.
